One subsystem of EMBL GEMs Liberibacter crescens BT 1, a genome-scale metabolic model of Liberibacter crescens BT 1: 6 reactions and 3 genes.
The model file names no subsystems; reactions are grouped by the subsystem or pathway that their identifiers have in BiGG, VMH, KEGG or MetaCyc, so a group may be only a fragment of its pathway.

reaction | equation | compartment | EC | gene rule | PMID
Lysine oxygenase | L-Lysine + O2 -> CO2 + H+ + H2O + 5-Aminopentanamide | cytosol | 1.13.12.2 | WP_015272820.1 | -
APENTAMAH | H2O + 5-Aminopentanamide -> 5-Aminopentanoate + Ammonia | cytosol | 3.5.1.30 | - | -
5-aminopentanoate:2-oxoglutarate aminotransferase | 2-Oxoglutarate + 5-Aminopentanoate <-> L-Glutamate + 5-Oxopentanoate | cytosol | 2.6.1.48 | - | -
Glutarate-semialdehyde:NAD+ oxidoreductase | H2O + NAD+ + 5-Oxopentanoate -> 2 H+ + NADH + Glutarate | cytosol | 1.2.1.20 | WP_015272867.1 | -
Glutaryl-CoA synthetase | ATP + CoA + Glutarate -> ADP + Phosphate + Glutaryl-CoA | cytosol | 6.2.1.6 | WP_015273162.1 | -
Glutaryl-CoA dehydrogenase (citosol) | FAD + H+ + Glutaryl-CoA -> Crotonoyl-CoA + CO2 + FADH2 | cytosol | 1.3.99.7 | - | -

Subsystem: Lysine metabolism